Organism: Adineta steineri. Proteins placed by automatic annotation (unreviewed entries).

Sub-pathway: N-acetyl-alpha-D-glucosamine 1-phosphate from alpha-D-glucosamine 6-phosphate (route I)
Step 1 of 2: glucosamine-phosphate N-acetyltransferase (EC 2.3.1.4). Genes: QVE165_LOCUS24938 (A0A814VHN6), QVE165_LOCUS14752 (A0A814XQ05), QVE165_LOCUS30627 (A0A815CX48), QVE165_LOCUS46430 (A0A815WIQ4)
  D-glucosamine 6-phosphate + acetyl-CoA = N-acetyl-D-glucosamine 6-phosphate + CoA + H(+) [RHEA:10292]
Step 2 of 2: phosphoacetylglucosamine mutase (EC 5.4.2.3). Genes: QVE165_LOCUS28810 (A0A815AA12)
  N-acetyl-alpha-D-glucosamine 1-phosphate = N-acetyl-D-glucosamine 6-phosphate [RHEA:23804]

Sub-pathway: alpha-D-glucosamine 6-phosphate from D-fructose 6-phosphate
Step 1 of 1: glutamine--fructose-6-phosphate transaminase (isomerizing) (EC 2.6.1.16). Genes: QVE165_LOCUS2446 (A0A813PXK7), QVE165_LOCUS18627 (A0A814LVQ1), QVE165_LOCUS29448 (A0A815B7E4), QVE165_LOCUS58158 (A0A816DDR6)
  D-fructose 6-phosphate + L-glutamine = D-glucosamine 6-phosphate + L-glutamate [RHEA:13237]

Pathway: UDP-N-acetyl-alpha-D-glucosamine biosynthesis (nucleotide-sugar biosynthesis) in Adineta steineri.
